# Starch and sucrose metabolism - Metamycoplasma arthritidis
KEGG pathway mat00500
Organism: Metamycoplasma arthritidis (Prokaryotes > Bacteria > Mycoplasmatota > Metamycoplasma)
Genes are placed on KEGG's reference pathway by orthology. The organism may not use every step.
Class: Metabolism > Carbohydrate metabolism

Reactions
D-Glucose 1-phosphate <=> D-Glucose 6-phosphate (R08639, EC 5.4.2.2). Catalysed by phosphoglucomutase: MARTH_orf683.
D-Glucose 6-phosphate <=> D-Fructose 6-phosphate (R00771, EC 5.3.1.9). Catalysed by glucose-6-phosphate isomerase: pgiB (MARTH_orf108).
